A KEGG organism pathway
Organism: Pseudomonas thivervalensis (Prokaryotes > Bacteria > other Gammaproteobacteria > Pseudomonas)
Genes are placed on KEGG's reference pathway by orthology. The organism may not use every step.
Only part of this genome's gene assignments is listed here.

## Interactions and regulation (reference wiring, genes placed by orthology)
Sulfate/Thiosulfate is linked to cysT (relation type not given).
Orthophosphate is linked to pstA (relation type not given).
Orthophosphoric monoester is linked to CE140_02420 [phnE] (relation type not given).
Taurine is linked to the complex of tauB + tauA (relation type not given).
Alkanesulfonate is linked to CE140_00910 [ssuA]/CE140_18640 [ssuA] (relation type not given).
L-Glutamate/L-Aspartate is linked to CE140_21430 [gltJ] (relation type not given).
Molybdate is linked to the complex of modB + modA (relation type not given).
L-Cystine is linked to CE140_18345 [tcyA] (relation type not given).
Lipopolysaccharide is linked to the complex of lptB + lptG + lptF (relation type not given).
Heme is linked to ccmB (relation type not given).
Betaine/Choline/L-Proline is linked to CE140_00990 [proX]/CE140_02295 [proX]/CE140_26190 [proX] (relation type not given).
Hydroxyproline is linked to glnQ (relation type not given).
L-Valine/L-Leucine/L-Isoleucine is linked to the complex of CE140_07605 [livF] + livM/CE140_07615 [livM] + CE140_07610 [livK]/CE140_08410 [livK] (relation type not given).
D-Methionine is linked to the complex of CE140_28730 [metN] + CE140_28725 [metI] (relation type not given).
Dipeptide/Heme/5-Aminolevulinate is linked to the complex of dppD + CE140_15385 [dppC] + CE140_27680 [dppA] (relation type not given).
alpha,alpha-Trehalose/Maltose is linked to CE140_07180 [thuE] (relation type not given).
Phospholipid is linked to mlaD (relation type not given).
Vitamin B12 is linked to CE140_25095 [btuF] (relation type not given).
D-Glucose/D-Mannose is linked to CE140_13390 [gtsA] (relation type not given).
L-Arabinose is linked to the complex of araG + CE140_19460 [araF] (relation type not given).
D-Xylose is linked to xylF (relation type not given).
myo-Inositol is linked to CE140_02260 [inositol transport system permease protein] (relation type not given).

## Genes
CE140_07605: ABC transporter ATP-binding protein [K01996]
CE140_07615: branched-chain amino acid ABC transporter permease [K01998]
livM (CE140_13530): branched-chain amino acid ABC transporter permease [K01998]
CE140_07610: ABC transporter permease [K01999]
CE140_08410: amino acid ABC transporter substrate-binding protein [K01999]
CE140_00990: glycine/betaine ABC transporter substrate-binding protein [K02002]
CE140_02295: ABC transporter substrate-binding protein [K02002]
CE140_26190: glycine/betaine ABC transporter substrate-binding protein [K02002]
modB (CE140_01790): molybdate ABC transporter permease subunit [K02018]
modA (CE140_01795): molybdate transport system substrate-binding protein [K02020]
pstA (CE140_04990): phosphate transport system permease protein [K02038]
pstA (CE140_29235): phosphate transport system permease protein [K02038]
CE140_02420: ABC transporter permease [K02042]
cysT (CE140_18780): sulfate/thiosulfate transport system permease protein [K02046]
mlaD (CE140_15120): phospholipid/cholesterol/gamma-HCH transport system substrate-binding protein [K02067]
CE140_28730: methionine ABC transporter ATP-binding protein [K02071]
CE140_28725: metal ABC transporter permease [K02072]
ccmB (CE140_11820): heme exporter protein B [K02194]
ccmD (CE140_11810): heme exporter protein D [K02196]
CE140_18345: cystine ABC transporter substrate-binding protein [K02424]
CE140_00155: macrolide ABC transporter permease/ATP-binding protein MacB [K05685; EC 7.6.2.-]
CE140_25095: cobalamin-binding protein [K06858]
lptB (CE140_15155): lipopolysaccharide export system ATP-binding protein [K06861; EC 7.5.2.5]
lptF (CE140_22245): lipopolysaccharide export system permease protein [K07091]
ftsE (CE140_26710): cell division transport system ATP-binding protein [K09812]
CE140_21430: amino acid ABC transporter permease [K10003]
CE140_07180: ABC transporter substrate-binding protein [K10236]
CE140_19460: sugar ABC transporter substrate-binding protein [K10537]
araG (CE140_19455): L-arabinose transport system ATP-binding protein [K10539; EC 7.5.2.12]
xylF (CE140_03050): D-xylose transport system substrate-binding protein [K10543]
tauB (CE140_18305): taurine transport system ATP-binding protein [K10831; EC 7.6.2.7]
lptG (CE140_22240): lipopolysaccharide export system permease protein [K11720]
CE140_27680: ABC transporter substrate-binding protein [K12368]
CE140_15385: dipeptide ABC transporter permease DppC [K12370]
dppD (CE140_15390): dipeptide transport system ATP-binding protein [K12371]
CE140_08785: ABC transporter ATP-binding protein [K13896]
tauA (CE140_18300): taurine transport system substrate-binding protein [K15551]
CE140_00910: nitrate ABC transporter substrate-binding protein [K15553]
CE140_18640: nitrate ABC transporter substrate-binding protein [K15553]
CE140_02260: ABC transporter permease [K17214]
CE140_13390: sugar ABC transporter substrate-binding protein [K17315]
CE140_06830: hypothetical protein [K19341]
glnQ (CE140_03815): hydroxyproline transport system ATP-binding protein [K23064; EC 7.4.2.1]

The pathway described above: ABC transporters - Pseudomonas thivervalensis
KEGG pathway pthv02010
Class: Environmental Information Processing > Membrane transport

The ATP-binding cassette (ABC) transporters form one of the largest known protein families, and are widespread in bacteria, archaea, and eukaryotes. They couple ATP hydrolysis to active transport of a wide variety of substrates such as ions, sugars, lipids, sterols, peptides, proteins, and drugs. The structure of a prokaryotic ABC transporter usually consists of three components; typically two integral membrane proteins each having six transmembrane segments, two peripheral proteins that bind and hydrolyze ATP, and a periplasmic (or lipoprotein) substrate-binding protein. Many of the genes for the three components form operons as in fact observed in many bacterial and archaeal genomes. On the other hand, in a typical eukaryotic ABC transporter, the membrane spanning protein and the ATP-binding protein are fused, forming a multi-domain protein with the membrane-spanning domain (MSD) and the nucleotide-binding domain (NBD).
